IMP biosynthesis via de novo pathway in Ruegeria marisrubri

Class: Purine metabolism. Proteins placed by automatic annotation (unreviewed entries).

Sub-pathway: IMP from 5-formamido-1-(5-phospho-D-ribosyl)imidazole-4-carboxamide
Step 1 of 1: IMP cyclohydrolase (EC 3.5.4.10); phosphoribosylaminoimidazolecarboxamide formyltransferase (EC 2.1.2.3). Genes: purH (AVO45_13735, A0A0X3TCZ3)
  IMP + H2O = 5-formamido-1-(5-phospho-D-ribosyl)imidazole-4-carboxamide [RHEA:18445]
  (6R)-10-formyltetrahydrofolate + 5-amino-1-(5-phospho-beta-D-ribosyl)imidazole-4-carboxamide = 5-formamido-1-(5-phospho-D-ribosyl)imidazole-4-carboxamide + (6S)-5,6,7,8-tetrahydrofolate [RHEA:22192]

Sub-pathway: N(1)-(5-phospho-D-ribosyl)glycinamide from 5-phospho-alpha-D-ribose 1-diphosphate
Step 1 of 2: amidophosphoribosyltransferase (EC 2.4.2.14). Genes: purF (AVO45_06175, A0A0X3TYU8)
  5-phospho-beta-D-ribosylamine + L-glutamate + diphosphate = 5-phospho-alpha-D-ribose 1-diphosphate + L-glutamine + H2O [RHEA:14905]
Step 2 of 2: phosphoribosylamine--glycine ligase (EC 6.3.4.13). Genes: purD (AVO45_01245, A0A117KH40)
  5-phospho-beta-D-ribosylamine + glycine + ATP = N(1)-(5-phospho-beta-D-ribosyl)glycinamide + ADP + phosphate + H(+) [RHEA:17453]

Sub-pathway: N(2)-formyl-N(1)-(5-phospho-D-ribosyl)glycinamide from N(1)-(5-phospho-D-ribosyl)glycinamide (10-formyl THF route)
Step 1 of 1: phosphoribosylglycinamide formyltransferase 1 (EC 2.1.2.2). Genes: purN (AVO45_02745, A0A101CYU9)
  N(1)-(5-phospho-beta-D-ribosyl)glycinamide + (6R)-10-formyltetrahydrofolate = N(2)-formyl-N(1)-(5-phospho-beta-D-ribosyl)glycinamide + (6S)-5,6,7,8-tetrahydrofolate + H(+) [RHEA:15053]

Sub-pathway: 5-amino-1-(5-phospho-D-ribosyl)imidazole from N(2)-formyl-N(1)-(5-phospho-D-ribosyl)glycinamide
Step 1 of 2: phosphoribosylformylglycinamidine synthase (EC 6.3.5.3). Genes: purS (AVO45_02420, A0A101CYR6), purL (AVO45_02330, A0A101CYW5)
  N(2)-formyl-N(1)-(5-phospho-beta-D-ribosyl)glycinamide + L-glutamine + ATP + H2O = 2-formamido-N(1)-(5-O-phospho-beta-D-ribosyl)acetamidine + L-glutamate + ADP + phosphate + H(+) [RHEA:17129]
Step 1 of 2: phosphoribosylformylglycinamidine synthase (EC 6.3.5.3); glutaminase (EC 3.5.1.2). Genes: purQ (AVO45_02425, A0A101CZ17)
  N(2)-formyl-N(1)-(5-phospho-beta-D-ribosyl)glycinamide + L-glutamine + ATP + H2O = 2-formamido-N(1)-(5-O-phospho-beta-D-ribosyl)acetamidine + L-glutamate + ADP + phosphate + H(+) [RHEA:17129]
  L-glutamine + H2O = L-glutamate + NH4(+) [RHEA:15889]
Step 2 of 2: phosphoribosylformylglycinamidine cyclo-ligase (EC 6.3.3.1). Genes: purM (AVO45_02740, A0A101CZ10)
  2-formamido-N(1)-(5-O-phospho-beta-D-ribosyl)acetamidine + ATP = 5-amino-1-(5-phospho-beta-D-ribosyl)imidazole + ADP + phosphate + H(+) [RHEA:23032]

Sub-pathway: 5-amino-1-(5-phospho-D-ribosyl)imidazole-4-carboxylate from 5-amino-1-(5-phospho-D-ribosyl)imidazole (N5-CAIR route)
Step 1 of 2: 5-(carboxyamino)imidazole ribonucleotide synthase (EC 6.3.4.18). Genes: purK (AVO45_14960, A0A0X3TE44)
  5-amino-1-(5-phospho-beta-D-ribosyl)imidazole + hydrogencarbonate + ATP = 5-carboxyamino-1-(5-phospho-D-ribosyl)imidazole + ADP + phosphate + 2 H(+) [RHEA:19317]
Step 2 of 2: 5-(carboxyamino)imidazole ribonucleotide mutase (EC 5.4.99.18). Genes: purE (AVO45_14955, A0A0X3TJK0)
  5-carboxyamino-1-(5-phospho-D-ribosyl)imidazole + H(+) = 5-amino-1-(5-phospho-D-ribosyl)imidazole-4-carboxylate [RHEA:13193]

Sub-pathway: 5-amino-1-(5-phospho-D-ribosyl)imidazole-4-carboxamide from 5-amino-1-(5-phospho-D-ribosyl)imidazole-4-carboxylate
Step 1 of 2: phosphoribosylaminoimidazolesuccinocarboxamide synthase (EC 6.3.2.6). Genes: purC (AVO45_02415, A0A101CYX5)
  5-amino-1-(5-phospho-D-ribosyl)imidazole-4-carboxylate + L-aspartate + ATP = (2S)-2-[5-amino-1-(5-phospho-beta-D-ribosyl)imidazole-4-carboxamido]succinate + ADP + phosphate + 2 H(+) [RHEA:22628]
Step 2 of 2: adenylosuccinate lyase (EC 4.3.2.2). Genes: AVO45_06690 (A0A0X3TYN3)
  N(6)-(1,2-dicarboxyethyl)-AMP = fumarate + AMP [RHEA:16853]
  (2S)-2-[5-amino-1-(5-phospho-beta-D-ribosyl)imidazole-4-carboxamido]succinate = 5-amino-1-(5-phospho-beta-D-ribosyl)imidazole-4-carboxamide + fumarate [RHEA:23920]
